Organism: Orlajensenia leifsoniae. Proteins placed by automatic annotation (unreviewed entries).

Sub-pathway: D-alanine from L-alanine
Step 1 of 1: alanine racemase (EC 5.1.1.1). Genes: alr (E4M00_02440, A0A4Y9R7I7)
  L-alanine = D-alanine [RHEA:20249]

Pathway: D-alanine biosynthesis (amino-acid biosynthesis) in Orlajensenia leifsoniae.
